Organism: Eubacterium ruminantium. Proteins placed by automatic annotation (unreviewed entries).

Sub-pathway: iminoaspartate from L-aspartate (oxidase route)
Step 1 of 1: L-aspartate oxidase (EC 1.4.3.16). Genes: SAMN02745110_00718 (A0A1T4L8B1)
  L-aspartate + O2 = iminosuccinate + H2O2 [RHEA:25876]

Sub-pathway: nicotinate D-ribonucleotide from nicotinate
Step 1 of 1: nicotinate phosphoribosyltransferase (EC 6.3.4.21). Genes: SAMN02745110_01914 (A0A1T4PBG4), pncB (SAMN02745110_02209, A0A1T4PZW4)
  5-phospho-alpha-D-ribose 1-diphosphate + nicotinate + ATP + H2O = nicotinate beta-D-ribonucleotide + ADP + phosphate + diphosphate [RHEA:36163]

Sub-pathway: quinolinate from iminoaspartate
Step 1 of 1: quinolinate synthase (EC 2.5.1.72). Genes: SAMN02745110_00715 (A0A1T4L7W9)
  iminosuccinate + dihydroxyacetone phosphate = quinolinate + phosphate + 2 H2O + H(+) [RHEA:25888]

Sub-pathway: nicotinate D-ribonucleotide from quinolinate
Step 1 of 1: nicotinate-nucleotide diphosphorylase (carboxylating) (EC 2.4.2.19). Genes: SAMN02745110_00717 (A0A1T4L7Q9)
  nicotinate beta-D-ribonucleotide + CO2 + diphosphate = quinolinate + 5-phospho-alpha-D-ribose 1-diphosphate + 2 H(+) [RHEA:12733]

Sub-pathway: deamido-NAD(+) from nicotinate D-ribonucleotide
Step 1 of 1: nicotinate-nucleotide adenylyltransferase (EC 2.7.7.18). Genes: nadD (SAMN02745110_01109, A0A1T4M4Z2)
  nicotinate beta-D-ribonucleotide + ATP + H(+) = deamido-NAD(+) + diphosphate [RHEA:22860]

Sub-pathway: NAD(+) from deamido-NAD(+) (L-Gln route)
Step 1 of 1: NAD(+) synthase (glutamine-hydrolyzing) (EC 6.3.5.1). Genes: nadE (SAMN02745110_01081, A0A1T4M3B2)
  deamido-NAD(+) + L-glutamine + ATP + H2O = L-glutamate + AMP + diphosphate + NAD(+) + H(+) [RHEA:24384]

Pathway: NAD(+) biosynthesis (cofactor biosynthesis) in Eubacterium ruminantium.
